# Taurine and hypotaurine metabolism - Brachybacterium sp. SGAir0954
KEGG pathway brr00430
Organism: Brachybacterium sp. SGAir0954 (Prokaryotes > Bacteria > Actinomycetota > Brachybacterium)
The steps and any description are KEGG's general ones. This genome's genes are matched to them by orthology.
Class: Metabolism > Metabolism of other amino acids

## Phosphate acetyltransferase-acetate kinase pathway, acetyl-CoA => acetate (module M00579, complete in this genome)
1. Acetyl-CoA <=> Acetyl phosphate. Acetyl-CoA + Orthophosphate <=> CoA + Acetyl phosphate (R00230, EC 2.3.1.8). Catalysed by phosphate acetyltransferase: C1N80_14545.
2. Acetyl phosphate <=> Acetate. ATP + Acetate <=> ADP + Acetyl phosphate (R00315, EC 2.7.2.1). Catalysed by acetate kinase: C1N80_14550.

## Further reactions
L-Alanine <=> Pyruvate. L-Alanine + NAD+ + H2O <=> Pyruvate + Ammonia + NADH + H+ (R00396, EC 1.4.1.1). Catalysed by alanine dehydrogenase: ald (C1N80_11595).

## Modules complete in this genome
Phosphate acetyltransferase-acetate kinase pathway, acetyl-CoA => acetate (M00579)
